Lipid metabolism > sphingolipid biosynthesis > delta-4 sphingolipid desaturase (DSD)
Solanum lycopersicum, MapMan bin assignment (PLAZA 5.0)

Identifier: 5.4.5
Parent bin: Lipid metabolism > sphingolipid biosynthesis

Genes assigned to this bin (1):
- LOC543709 (uncharacterized LOC543709)
